Protein lipoylation via endogenous pathway in Janibacter cremeus

Class: Protein modification. Proteins placed by automatic annotation (unreviewed entries).

Sub-pathway: protein N(6)-(lipoyl)lysine from octanoyl-[acyl-carrier-protein]
Step 1 of 2: lipoyl(octanoyl) transferase (EC 2.3.1.181). Genes: lipB (BJY20_000250, A0A852VML1)
  octanoyl-[ACP] + L-lysyl-[protein] = N(6)-octanoyl-L-lysyl-[protein] + holo-[ACP] + H(+) [RHEA:17665]
Step 2 of 2: lipoyl synthase (EC 2.8.1.8). Genes: lipA (BJY20_000252, A0A852VN32)
  [[Fe-S] cluster scaffold protein carrying a second [4Fe-4S](2+) cluster] + N(6)-octanoyl-L-lysyl-[protein] + 2 oxidized [2Fe-2S]-[ferredoxin] + 2 S-adenosyl-L-methionine + 4 H(+) = [[Fe-S] cluster scaffold protein] + N(6)-[(R)-dihydrolipoyl]-L-lysyl-[protein] + 4 Fe(3+) + 2 hydrogen sulfide + 2 5'-deoxyadenosine + 2 L-methionine + 2 reduced [2Fe-2S]-[ferredoxin] [RHEA:16585]
